Organism: Nocardioides aurantiacus. Proteins placed by automatic annotation (unreviewed entries).

Sub-pathway: (S)-malate from isocitrate
Step 2 of 2: malate synthase (EC 2.3.3.9). Genes: glcB (EDD33_0600, A0A3N2CQG5)
  glyoxylate + acetyl-CoA + H2O = (S)-malate + CoA + H(+) [RHEA:18181]

Pathway: glyoxylate cycle (carbohydrate metabolism) in Nocardioides aurantiacus.
